Complex: Predicted complex COX7A2-NDUFAF7
Organism: Homo sapiens
Complex Portal accession: CPX-21141

Components:
- COX7A2 (Cytochrome c oxidase subunit 7A2, mitochondrial, UniProt P14406)
- NDUFAF7 (Protein arginine methyltransferase NDUFAF7, mitochondrial, UniProt Q7L592)

hu.MAP: huMAP3_01629.1
Evidence: machine learning method evidence used in automatic assertion (ECO:0008004)